# Protein modification > phosphorylation > CAMK protein kinase superfamily > SNF1-related SnRK1 kinase complex > regulatory subunit beta

Organism: Punica granatum
Source: MapMan bin assignment (PLAZA 5.0)

Genes assigned to this bin (3):
- PGR004G2341
- PGR119G0817
- PGR119G2560

Identifier: 18.4.5.1.2
Parent bin: Protein modification > phosphorylation > CAMK protein kinase superfamily > SNF1-related SnRK1 kinase complex
